Pathway: N-Glycan biosynthesis - Schistocerca gregaria (desert locust)
KEGG pathway sgre00510
Organism: Schistocerca gregaria (desert locust) (Eukaryotes > Animals > Insects > other Insecta)
Genes are placed on KEGG's reference pathway by orthology. The organism may not use every step.
Class: Metabolism > Glycan biosynthesis and metabolism

## N-glycan precursor trimming (module M00073, complete in this genome)
(1) (Glc)3 (GlcNAc)2 (Man)9 (Asn)1 => (Glc)2 (GlcNAc)2 (Man)9 (Asn)1. H2O + G00009 <=> beta-D-Glucose + G00171 (R05979, EC 3.2.1.106). Catalysed by mannosyl-oligosaccharide glucosidase: GCS1 (126277063).
(2) (Glc)2 (GlcNAc)2 (Man)9 (Asn)1 => (Glc)1 (GlcNAc)2 (Man)9 (Asn)1. H2O + G00171 <=> D-Glucose + G00010 (R05980, EC 3.2.1.207). Catalysed by mannosyl-oligosaccharide alpha-1,3-glucosidase: GCS2alpha (126321978).
(3) (Glc)1 (GlcNAc)2 (Man)9 (Asn)1 => (GlcNAc)2 (Man)9 (Asn)1. H2O + G00010 <=> D-Glucose + G00011 (R05981, EC 3.2.1.207). Catalysed by mannosyl-oligosaccharide alpha-1,3-glucosidase: GCS2alpha.
(4) (GlcNAc)2 (Man)9 (Asn)1 => (GlcNAc)2 (Man)8 (Asn)1. H2O + G00011 <=> D-Mannose + G10694 (R06722, EC 3.2.1.209). Catalysed by endoplasmic reticulum Man9GlcNAc2 1,2-alpha-mannosidase: alpha-Man-Ib (126267052).
(5) (GlcNAc)2 (Man)8 (Asn)1 => (GlcNAc)2 (Man)5 (Asn)1. G10694 + 3 H2O <=> G00012 + 3 D-Mannose (R12479, EC 3.2.1.113). Catalysed by mannosyl-oligosaccharide alpha-1,2-mannosidase: alpha-Man-Ia (126281481).

## N-glycan precursor biosynthesis (module M00055, partly present)
(1) Dolichyl phosphate => N-Acetyl-D-glucosaminyldiphosphodolichol. UDP-N-acetyl-alpha-D-glucosamine + Dolichyl phosphate <=> UMP + N-Acetyl-D-glucosaminyldiphosphodolichol (R05969, EC 2.7.8.15). Catalysed by UDP-N-acetylglucosamine--dolichyl-phosphate N-acetylglucosaminephosphotransferase: Alg7 (126278076).
(2) N-Acetyl-D-glucosaminyldiphosphodolichol => N,N'-Chitobiosyldiphosphodolichol. UDP-N-acetyl-D-glucosamine + N-Acetyl-D-glucosaminyldiphosphodolichol <=> UDP + N,N'-Chitobiosyldiphosphodolichol (R05970, EC 2.4.1.141). Catalysed by beta-1,4-N-acetylglucosaminyltransferase: 126341837.
(3) N,N'-Chitobiosyldiphosphodolichol => (GlcNAc)2 (Man)1 (PP-Dol)1. GDP-D-mannose + N,N'-Chitobiosyldiphosphodolichol <=> GDP + G00003 (R05972, EC 2.4.1.142). Catalysed by beta-1,4-mannosyltransferase: Alg1 (126355003).
(4) (GlcNAc)2 (Man)1 (PP-Dol)1 => (GlcNAc)2 (Man)2 (PP-Dol)1. GDP-D-mannose + G00003 <=> GDP + G00004 (R05973, EC 2.4.1.132). Catalysed by alpha-1,3/alpha-1,6-mannosyltransferase: Alg2 (126293494).
(5) (GlcNAc)2 (Man)2 (PP-Dol)1 => (GlcNAc)2 (Man)3 (PP-Dol)1. GDP-D-mannose + G00004 <=> GDP + G00005 (R06238, EC 2.4.1.257). Catalysed by alpha-1,3/alpha-1,6-mannosyltransferase: Alg2.
(6) (GlcNAc)2 (Man)3 (PP-Dol)1 => (GlcNAc)2 (Man)4 (PP-Dol)1. G00005 + GDP-D-mannose <=> G10526 + GDP (R06127, EC 2.4.1.131). Catalysed by alpha-1,2-mannosyltransferase: Alg11 (126285027).
(7) (GlcNAc)2 (Man)4 (PP-Dol)1 => (GlcNAc)2 (Man)5 (PP-Dol)1. G10526 + GDP-D-mannose <=> G00006 + GDP (R06128, EC 2.4.1.131). Catalysed by alpha-1,2-mannosyltransferase: Alg11.
(8) (GlcNAc)2 (Man)5 (PP-Dol)1 => (GlcNAc)2 (Man)6 (PP-Dol)1. Dolichyl phosphate D-mannose + G00006 <=> Dolichyl phosphate + G10595 (R06258, EC 2.4.1.258). Catalysed by alpha-1,3-mannosyltransferase: Alg3 (126331753).
(9) (GlcNAc)2 (Man)6 (PP-Dol)1 => (GlcNAc)2 (Man)7 (PP-Dol)1. Dolichyl phosphate D-mannose + G10595 <=> Dolichyl phosphate + G10596 (R06259, EC 2.4.1.259). Catalysed by alpha-1,2-mannosyltransferase: Alg9 (126330326).
(10) (GlcNAc)2 (Man)7 (PP-Dol)1 => (GlcNAc)2 (Man)8 (PP-Dol)1. Reaction R06260. No gene is listed for this step.
(11) (GlcNAc)2 (Man)8 (PP-Dol)1 => (GlcNAc)2 (Man)9 (PP-Dol)1. Dolichyl phosphate D-mannose + G10597 <=> Dolichyl phosphate + G00007 (R06261, EC 2.4.1.261). Catalysed by alpha-1,2-mannosyltransferase: Alg9.
(12) From the substrate of step 1: Dolichyl phosphate => Dolichyl beta-D-glucosyl phosphate. UDP-glucose + Dolichyl phosphate <=> UDP + Dolichyl beta-D-glucosyl phosphate (R01005, EC 2.4.1.117). Catalysed by dolichyl-phosphate beta-glucosyltransferase: wol (126356190).
(13) Dolichyl beta-D-glucosyl phosphate + (GlcNAc)2 (Man)9 (PP-Dol)1 => (Glc)1 (GlcNAc)2 (Man)9 (PP-Dol)1. Dolichyl D-glucosyl phosphate + G00007 <=> Dolichyl phosphate + G10598 (R06262, EC 2.4.1.267). Catalysed by alpha-1,3-glucosyltransferase: gny (126284108).
(14) (Glc)1 (GlcNAc)2 (Man)9 (PP-Dol)1 => (Glc)2 (GlcNAc)2 (Man)9 (PP-Dol)1. Dolichyl D-glucosyl phosphate + G10598 <=> Dolichyl phosphate + G10599 (R06263, EC 2.4.1.265). Catalysed by alpha-1,3-glucosyltransferase: xit (126281949).
(15) (Glc)2 (GlcNAc)2 (Man)9 (PP-Dol)1 => (Glc)3 (GlcNAc)2 (Man)9 (PP-Dol)1. Reaction R06264. No gene is listed for this step.

## Further reactions
- (GlcNAc)3 (Man)5 (Asn)1 => (GlcNAc)3 (Man)3 (Asn)1. G00013 + 2 H2O <=> G00014 + 2 alpha-D-Mannose (R05984, EC 3.2.1.114). Catalysed by alpha-mannosidase II: alpha-Man-IIa (126340516).
- (GlcNAc)3 (Man)3 (Asn)1 => (GlcNAc)4 (Man)3 (Asn)1. UDP-N-acetyl-D-glucosamine + G00014 <=> UDP + G00015 (R05985, EC 2.4.1.143). Catalysed by alpha-1,6-mannosyl-glycoprotein beta-1,2-N-acetylglucosaminyltransferase: Mgat2 (126268149).
- (GlcNAc)4 (Man)3 (Asn)1 => (GlcNAc)5 (Man)3 (Asn)1. UDP-N-acetyl-D-glucosamine + G00015 <=> UDP + G00020 (R05987, EC 2.4.1.145). Catalysed by alpha-1,3-mannosylglycoprotein beta-1,4-N-acetylglucosaminyltransferase A/B: Mgat4a (126266596).
- (GlcNAc)4 (Man)3 (Asn)1 => Core fucose. GDP-L-fucose + G00015 <=> GDP + Core fucose (R05988, EC 2.4.1.68). Catalysed by glycoprotein 6-alpha-L-fucosyltransferase: 126291845.
- (Glc)3 (GlcNAc)2 (Man)9 (PP-Dol)1 + Protein asparagine => Dolichyl diphosphate + (Glc)3 (GlcNAc)2 (Man)9 (Asn)1. Protein asparagine + G00008 <=> Dolichyl diphosphate + G00009 (R05976, EC 2.4.99.18). Catalysed by dolichyl-diphosphooligosaccharide---protein glycosyltransferase: 126319906, Stt3A (126334556), Stt3B (126343623); dolichyl-diphosphooligosaccharide---protein glycosyltransferase subunit 1 (ribophorin I): 126299083; dolichyl-diphosphooligosaccharide---protein glycosyltransferase subunit 2 (ribophorin II): OstDelta (126336942); dolichyl-diphosphooligosaccharide---protein glycosyltransferase subunit DAD1/OST2: Dad1 (126272567); dolichyl-diphosphooligosaccharide---protein glycosyltransferase subunit DDOST/WBP1: Ost48 (126279059); dolichyl-diphosphooligosaccharide---protein glycosyltransferase subunit MAGT1/TUSC3: Ostgamma (126354121); oligosaccharyltransferase complex subunit OSTC: 126272836; dolichyl-diphosphooligosaccharide--protein glycosyltransferase subunit KCP2: 126283098.
- GDP-mannose + Dolichyl phosphate => Dolichyl phosphate D-mannose. GDP-mannose + Dolichyl phosphate <=> GDP + Dolichyl phosphate D-mannose (R01009, EC 2.4.1.83). Catalysed by dolichol-phosphate mannosyltransferase: Dpm1 (126277883), 126320472.
- (GlcNAc)2 (Man)5 (Asn)1 => (GlcNAc)3 (Man)5 (Asn)1. UDP-N-acetyl-D-glucosamine + G00012 <=> UDP + G00013 (R05983, EC 2.4.1.101). Catalysed by alpha-1,3-mannosyl-glycoprotein beta-1,2-N-acetylglucosaminyltransferase: 126298102, 126335725.
- Dolichyl diphosphate => Dolichyl phosphate. Dolichyl diphosphate + H2O <=> Dolichyl phosphate + Orthophosphate (R01004, EC 3.6.1.43). Catalysed by dolichyldiphosphatase: 126272963.

## Interactions and regulation (reference wiring, genes placed by orthology)
- alpha-Man-Ib is linked to alpha-Man-Ia (relation type not given).
- alpha-Man-Ia is linked to 126298102 [MGAT1]/126335725 [MGAT1] (relation type not given).

## Modules complete in this genome
- N-glycosylation by oligosaccharyltransferase (M00072)
- N-glycan precursor trimming (M00073)
